Organism: Chondrus crispus
Source: MapMan bin assignment (Mercator4 X4, Ensembl Plants 39)

Genes assigned to this bin (2):
- CHC_T00003826001 (hypothetical protein)
- CHC_T00008397001 (fructose-1,6-biphosphate aldolase, chloroplast precursor)

MapMan bin: Enzyme classification > EC_4 lyases > EC_4 > 1 carbon-carbon lyase
Identifier: 50.4.1
Parent bin: Enzyme classification > EC_4 lyases
